Path2Models BMID000000141105: Aflatoxin biosynthesis
Organism: Trichophyton verrucosum (strain HKI 0517)
1 reaction and 1 gene.
The model assigns no subsystems; reactions are grouped by the KEGG pathway of their KEGG reaction, so a group may be only a fragment of its pathway. Arrows are two-way because the pipeline did not curate directions.

reaction | equation | compartment | EC | gene rule | PMID
MNXR358_i: Acetyl-CoA:carbon-dioxide ligase (ADP-forming) | H(+) + malonyl-CoA(5-) + ADP + phosphate ⇌ acetyl-CoA(4-) + ATP + bicarbonate | intracellular | 6.4.1.2 | TRV_07116 | -